MapMan bin: Lipid metabolism > fatty acid biosynthesis > mitochondrial fatty acid synthase (mtFAS) system > malonyl-CoA:ACP transacylase (MCAT)
Species: Lolium perenne
Database: MapMan bin assignment (PLAZA 5.0)
Identifier: 5.1.5.4
Parent bin: Lipid metabolism > fatty acid biosynthesis > mitochondrial fatty acid synthase (mtFAS) system

Genes assigned to this bin (1):
- V3.Lp_chr4_0G22386
